# Amino acid metabolism > biosynthesis > glutamate family > glutamate-derived amino acids > gamma-aminobutyrate (GABA)

Organism: Panicum hallii
Source: MapMan bin assignment (PLAZA 5.0)

Amino acid metabolism > biosynthesis > glutamate family > glutamate-derived amino acids > gamma-aminobutyrate (GABA) > glutamate decarboxylase (5):
- Pahal.6G231500
- Pahal.7G166700
- Pahal.7G167900
- Pahal.9G110000
- Pahal.9G539500

Identifier: 4.1.1.1.3
Parent bin: Amino acid metabolism > biosynthesis > glutamate family > glutamate-derived amino acids
Child terms with annotated genes: Amino acid metabolism > biosynthesis > glutamate family > glutamate-derived amino acids > gamma-aminobutyrate (GABA) > glutamate decarboxylase (5)
